Pathway: Biosynthesis of unsaturated fatty acids - Methylobacterium nodulans
KEGG pathway mno01040
Organism: Methylobacterium nodulans (Prokaryotes > Bacteria > Alphaproteobacteria > Methylobacterium)
Derived from the reference map by orthology, which does not show that the pathway is active here.
Class: Metabolism > Lipid metabolism

Reactions:
Palmitoyl-CoA => Hexadecanoic acid. Palmitoyl-CoA + H2O <=> CoA + Hexadecanoic acid (R01274, EC 3.1.2.2, 3.1.2.20, 3.1.2.-). Catalysed by acyl-CoA thioesterase I: Mnod_1776, Mnod_0079, Mnod_5560; acyl-CoA thioesterase II: Mnod_1819; acyl-CoA thioesterase: Mnod_6721, Mnod_0030.
